Organism: Carpinus fangiana. Proteins placed by automatic annotation (unreviewed entries).

Member: phosphatidyl-N-methylethanolamine N-methyltransferase (EC 2.1.1.71). Genes: FH972_001880 (A0A5N6QGF4)
  a 1,2-diacyl-sn-glycero-3-phospho-N-methylethanolamine + S-adenosyl-L-methionine = a 1,2-diacyl-sn-glycero-3-phospho-N,N-dimethylethanolamine + S-adenosyl-L-homocysteine + H(+) [RHEA:32735]
  a 1,2-diacyl-sn-glycero-3-phospho-N,N-dimethylethanolamine + S-adenosyl-L-methionine = a 1,2-diacyl-sn-glycero-3-phosphocholine + S-adenosyl-L-homocysteine + H(+) [RHEA:32739]
Other members. Genes: FH972_026080 (A0A5N6L3W1), FH972_011525 (A0A660KXP4)

Pathway: phosphatidylcholine biosynthesis (phospholipid metabolism) in Carpinus fangiana.
